Organism: Oryza sativa japonica
Source: OryzaCyc PMN 17 (computationally predicted pathway/genome database)

Reaction steps:
1. 5-phospho-α-D-ribose 1-pyrophosphate + uracil => pyrophosphate + UMP (EC 2.4.2.9)
   enzyme: uracil phosphoribosyltransferase, encoded by Os05g0455700
2. ATP + UMP => ADP + UDP (EC 2.7.4.22, 2.7.4.14)
   enzyme: UMP kinase, encoded by Os06g0109600, Os04g0105500, Os06g0203500, Os04g0405800, Os02g0778400, Os01g0965400, Os07g0624700
3. ATP + UDP => ADP + UTP (EC 2.7.4.6)
   no enzyme is linked to this step in the database
4. ATP + UTP + L-glutamine + H2O => 2 H+ + ADP + phosphate + CTP + L-glutamate (EC 6.3.4.2)
   enzyme: CTP synthase (glutamine hydrolyzing), encoded by Os12g0556600, Os05g0569700, Os01g0616900, Os05g0573300, Os05g0570400, Os01g0654100

Genes (14): Os05g0455700, Os06g0109600, Os04g0105500, Os06g0203500, Os04g0405800, Os02g0778400, Os01g0965400, Os07g0624700, Os12g0556600, Os05g0569700, Os01g0616900, Os05g0573300, Os05g0570400, Os01g0654100

This is the pathway superpathway of pyrimidine nucleobases salvage

Identifier: PWY-7208
Pathway class: Pyrimidine Nucleotide Salvage
Sub-pathways: pyrimidine nucleobases salvage I; UTP and CTP de novo biosynthesis
Linked pathways: uracil -> transport
